Organism: Mus musculus (translated from human by orthology)

Regulation collected from pathway and interaction resources:
1. Binding partners, no direction known: Sel1l [HINT, IntAct; PMID 19706418, 22119785, 33961781]

Target: Foxred2
Identifier: Q3USW5
Protein name: FAD-dependent oxidoreductase domain-containing protein 2